AGORA2 Clostridium lavalense NLAE zl G277: Glyoxylate and dicarboxylate metabolism
Organism: Clostridium lavalense NLAE zl G277
9 reactions and 16 genes.

1. Formate Dehydrogenase (FDH), EC 1.2.1.2
   Formate + NAD+ => CO2 + NADH  (cytosol)
   Genes: BMY83_RS01230 or BMY83_RS17145
   Rhea 15988; KEGG R00519; MetaNetX MNXR99475

2. Glyoxylate Oxidase (GLXO1)
   glyoxylate + H2O + NAD+ => 2 H+ + NADH + oxalate(2-)  (cytosol)
   Genes: BMY83_RS05885 or BMY83_RS20680
   MetaNetX MNXR100304

3. Glycolate dehydrogenase (NAD) (GLYCLTDx), EC 1.1.1.26
   glyoxylate + H+ + NADH => glycolate + NAD+  (cytosol)
   Genes: BMY83_RS15010 and BMY83_RS15010
   MetaNetX MNXR2759

4. Glycolate Dehydrogenase (NADP) (GLYCLTDy), EC 1.1.1.79
   glyoxylate + H+ + NADPH => glycolate + NADP+  (cytosol)
   Genes: BMY83_RS15010 and BMY83_RS15010
   Rhea 10995; KEGG R00465; MetaNetX MNXR100332

5. lacaldehyde reductase (S-propane-1,2-diol forming) (LCARS), EC 1.1.1.77
   H+ + (S)-lactaldehyde + NADH <=> (S)-propane-1,2-diol + NAD+  (cytosol)
   Genes: BMY83_RS26720
   Rhea 15936; KEGG R02258; MetaNetX MNXR95714

6. Phosphoglycolate Phosphatase (PGLYCP), EC 3.1.3.18
   2-phosphonatoglycolate(3-) + H2O => glycolate + phosphate  (cytosol)
   Genes: BMY83_RS11480 or BMY83_RS20515
   MetaNetX MNXR4193

7. L(+)-tartrate dehydratase (TARTD), EC 4.2.1.32
   L-tartrate => H2O + Oxaloacetate  (cytosol)
   Genes: (BMY83_RS10125 or BMY83_RS22335 or BMY83_RS22345) or (BMY83_RS10120 or BMY83_RS22330 or BMY83_RS22340)
   MetaNetX MNXR8544

8. tartronate semialdehyde reductase irreversible (TRSAR)
   2-Hydroxy-3-oxopropanoate + H+ + NADH => D-glycerate + NAD+  (cytosol)
   Genes: BMY83_RS24030 or BMY83_RS11960

9. tartronate semialdehyde reductase, NADP (TRSARry), EC 1.1.1.60
   2-Hydroxy-3-oxopropanoate + H+ + NADPH <=> D-glycerate + NADP+  (cytosol)
   Genes: BMY83_RS11960 or BMY83_RS24030
   MetaNetX MNXR6034

Genes: BMY83_RS01230, BMY83_RS17145, BMY83_RS05885, BMY83_RS20680, BMY83_RS15010, BMY83_RS26720, BMY83_RS11480, BMY83_RS20515, BMY83_RS10125, BMY83_RS22335, BMY83_RS22345, BMY83_RS10120, BMY83_RS22330, BMY83_RS22340, BMY83_RS24030, BMY83_RS11960